RNA biosynthesis > RNA polymerase II-dependent transcription > transcription co-activation > MEDIATOR complex > tail module
Elaeis guineensis, MapMan bin assignment (PLAZA 5.0)

Identifier: 15.3.4.4.3
Parent bin: RNA biosynthesis > RNA polymerase II-dependent transcription > transcription co-activation > MEDIATOR complex
Child terms with annotated genes: RNA biosynthesis > RNA polymerase II-dependent transcription > transcription co-activation > MEDIATOR complex > tail module > component MED2/MED29/MED32 (3); RNA biosynthesis > RNA polymerase II-dependent transcription > transcription co-activation > MEDIATOR complex > tail module > component MED3/MED27 (1); RNA biosynthesis > RNA polymerase II-dependent transcription > transcription co-activation > MEDIATOR complex > tail module > component MED5/MED24/MED33 (3); RNA biosynthesis > RNA polymerase II-dependent transcription > transcription co-activation > MEDIATOR complex > tail module > component MED14 (4); RNA biosynthesis > RNA polymerase II-dependent transcription > transcription co-activation > MEDIATOR complex > tail module > component MED15 (7); RNA biosynthesis > RNA polymerase II-dependent transcription > transcription co-activation > MEDIATOR complex > tail module > component MED16 (1); RNA biosynthesis > RNA polymerase II-dependent transcription > transcription co-activation > MEDIATOR complex > tail module > component MED23 (1)

RNA biosynthesis > RNA polymerase II-dependent transcription > transcription co-activation > MEDIATOR complex > tail module > component MED2/MED29/MED32 (3):
- p5.00_sc00011_p0074
- p5.00_sc00103_p0034
- p5.00_sc00540_p0003

RNA biosynthesis > RNA polymerase II-dependent transcription > transcription co-activation > MEDIATOR complex > tail module > component MED3/MED27 (1):
p5.00_sc00007_p0176

RNA biosynthesis > RNA polymerase II-dependent transcription > transcription co-activation > MEDIATOR complex > tail module > component MED5/MED24/MED33 (3):
p5.00_sc00007_p0144, p5.00_sc00033_p0148, p5.00_sc00056_p0003

RNA biosynthesis > RNA polymerase II-dependent transcription > transcription co-activation > MEDIATOR complex > tail module > component MED14 (4):
p5.00_sc01137_p0002 p5.00_sc00004_p0397 p5.00_sc00030_p0070 p5.00_sc01137_p0001

RNA biosynthesis > RNA polymerase II-dependent transcription > transcription co-activation > MEDIATOR complex > tail module > component MED15 (7):
p5.00_sc08401_p0001 p5.00_sc09304_p0001 p5.00_sc00140_p0026 p5.00_sc00017_p0259 p5.00_sc00076_p0127 p5.00_sc10210_p0001 p5.00_sc01315_p0001

RNA biosynthesis > RNA polymerase II-dependent transcription > transcription co-activation > MEDIATOR complex > tail module > component MED16 (1):
p5.00_sc00153_p0003

RNA biosynthesis > RNA polymerase II-dependent transcription > transcription co-activation > MEDIATOR complex > tail module > component MED23 (1):
p5.00_sc00513_p0001
